Organism: Lactobacillus ultunensis DSM 16047. Proteins placed by automatic annotation (unreviewed entries).

Sub-pathway: 5-amino-1-(5-phospho-D-ribosyl)imidazole-4-carboxamide from 5-amino-1-(5-phospho-D-ribosyl)imidazole-4-carboxylate
Step 2 of 2: adenylosuccinate lyase (EC 4.3.2.2). Genes: purB (HMPREF0548_1457, C2EP61)
  N(6)-(1,2-dicarboxyethyl)-AMP = fumarate + AMP [RHEA:16853]
  (2S)-2-[5-amino-1-(5-phospho-beta-D-ribosyl)imidazole-4-carboxamido]succinate = 5-amino-1-(5-phospho-beta-D-ribosyl)imidazole-4-carboxamide + fumarate [RHEA:23920]

Pathway: IMP biosynthesis via de novo pathway (purine metabolism) in Lactobacillus ultunensis DSM 16047.
